One subsystem of EMBL GEMs Novosphingobium nitrogenifigens DSM 19370, a genome-scale metabolic model of Novosphingobium nitrogenifigens DSM 19370: 12 reactions and 11 genes.
The model file names no subsystems; reactions are grouped by the subsystem or pathway that their identifiers have in BiGG, VMH, KEGG or MetaCyc, so a group may be only a fragment of its pathway.

1. Folate reductase, EC 1.5.1.3
   NADPH + Folate → 7,8-Dihydrofolate + NADP+  (cytosol)
   Genes: WP_008069462.1

2. Glycolaldehyde dehydrogenase, EC 1.2.1.21
   Glycolaldehyde + H2O + NAD+ → Glycolate + 2 H+ + NADH  (cytosol)
   Genes: WP_008071905.1

3. 2-amino-4-hydroxy-6-hydroxymethyldihydropteridine diphosphokinase
   ATP + 2 Amino 4 hydroxy 6 hydroxymethyl 7 8 dihydropteridine → AMP + H+ + 2 Amino 4 hydroxy 6 hydroxymethyl 7 8 dihydropteridine diphosphate  (cytosol)

4. Dihydropteroate synthase, EC 2.5.1.15
   4-Aminobenzoate + 2 Amino 4 hydroxy 6 hydroxymethyl 7 8 dihydropteridine diphosphate → Dihydropteroate + Diphosphate  (cytosol)
   Genes: WP_008066604.1

5. Methylenetetrahydrofolate dehydrogenase (NADP), EC 1.5.1.5
   5,10-Methylenetetrahydrofolate + NADP+ ⇌ 5,10-Methenyltetrahydrofolate + NADPH  (cytosol)
   Genes: WP_008067572.1 or WP_018075890.1

6. Methenyltetrahydrofolate cyclohydrolase, EC 3.5.4.9
   H2O + 5,10-Methenyltetrahydrofolate ⇌ 10-Formyltetrahydrofolate + H+  (cytosol)
   Genes: WP_008067572.1 or WP_018075890.1

7. Formyltetrahydrofolate deformylase, EC 3.5.1.10
   10-Formyltetrahydrofolate + H2O → Formate + H+ + 5,6,7,8-Tetrahydrofolate  (cytosol)
   Genes: WP_008067070.1 or WP_008070261.1

8. Tetrahydrofolate aminomethyltransferase, EC 2.1.2.10
   H2O + 5,10-Methenyltetrahydrofolate → 5-Formyltetrahydrofolate + H+  (cytosol)
   Genes: WP_008066058.1

9. Aminomethyltransferase, EC 2.1.2.10
   5-Formyltetrahydrofolate + H+ → H2O + 5,10-Methenyltetrahydrofolate  (cytosol)
   Genes: WP_008066435.1

10. Methylenetetrahydrofolate dehydrogenase  NAD, EC 1.5.1.15
   5,10-Methylenetetrahydrofolate + NAD+ → 5,10-Methenyltetrahydrofolate + NADH  (cytosol)
   Genes: WP_008071367.1

11. 5,10-methylenetetrahydrofolate reductase (NADH), EC 1.5.1.20
   2 H+ + 5,10-Methylenetetrahydrofolate + NADH → 5-Methyltetrahydrofolate + NAD+  (cytosol)
   Genes: WP_008071094.1

12. 5,10-methylenetetrahydrofolate reductase (NADH), EC 1.5.1.20
   H+ + 5,10-Methylenetetrahydrofolate + NADH → 5-Methyltetrahydrofolate + NAD+  (cytosol)
   Genes: WP_008071094.1

Subsystem: Folate Metabolism